Organism: Zea mays

Ligands in cell-cell communication lists:
A0A1D6G8Z6: listed by PlantPhoneDB; from orthologs
A0A3L6DLD4: listed by PlantPhoneDB; from orthologs
B4FP66: listed by PlantPhoneDB; from orthologs
B6TGD8: listed by PlantPhoneDB; from orthologs

Receptor: A0A3L6G9L6